D-alanine biosynthesis in Flavobacterium indicum GPTSA100-9 = DSM 17447

Class: Amino-acid biosynthesis. Proteins placed by automatic annotation (unreviewed entries).

Sub-pathway: D-alanine from L-alanine
Step 1 of 1: alanine racemase (EC 5.1.1.1). Genes: alr (KQS_01200, H8XNW8)
  L-alanine = D-alanine [RHEA:20249]
